Aliivibrio_finisterrensis_MAG_02_testmultiplegenomes (TheMEMOLab/SalmonMicrobialGenomeAtlas_SMGA): Lysine biosynthesis
Organism: Aliivibrio finisterrensis
12 reactions and 8 genes.
The model file names no subsystems; reactions are grouped by the subsystem or pathway that their identifiers have in BiGG, VMH, KEGG or MetaCyc, so a group may be only a fragment of its pathway.

reaction | equation | compartment | EC | gene rule | PMID
R04336 | l2a6o => H2O + H+ + 2,3,4,5-Tetrahydrodipicolinate | cytosol | 3.5.99.- | unknown gene | -
2 3 4 5 Tetrahydrodipicolinate NADP plus oxidoreductase | NADP+ + 2,3,4,5-Tetrahydrodipicolinate <=> H+ + NADPH + 2,3-Dihydrodipicolinate | cytosol | 1.3.1.26 | Aliivibrio_finisterrensis_MAG_02__testmultiplegenomes.RAST.CDS.5308 | -
2 3 4 5 tetrahydrodipicolinate NAD plus 4 oxidoreductase | H2O + NAD+ + 2,3,4,5-Tetrahydrodipicolinate <=> H+ + NADH + 2,3-Dihydrodipicolinate | cytosol | 1.17.1.8 | Aliivibrio_finisterrensis_MAG_02__testmultiplegenomes.RAST.CDS.5308 | -
2 3 4 5 tetrahydrodipicolinate NADP plus 4 oxidoreductase | H2O + NADP+ + 2,3,4,5-Tetrahydrodipicolinate <=> H+ + NADPH + 2,3-Dihydrodipicolinate | cytosol | - | Aliivibrio_finisterrensis_MAG_02__testmultiplegenomes.RAST.CDS.5308 | -
L aspartate 4 semialdehyde hydro lyase adding pyruvate and cyclizing 2S 4S 4 hydroxy 2 3 4 5 tetrahydrodipicolinate forming | Pyruvate + L-Aspartate 4-semialdehyde <=> H2O + H+ + 2,3-Dihydrodipicolinate | cytosol | 4.3.3.7 | Aliivibrio_finisterrensis_MAG_02__testmultiplegenomes.RAST.CDS.5498 | -
Succinyl CoA 2 3 4 5 tetrahydropyridine 2 6 dicarboxylate N succinyltransferase | H2O + Succinyl-CoA + 2,3,4,5-Tetrahydrodipicolinate => CoA + N-Succinyl-2-L-amino-6-oxoheptanedioate | cytosol | 2.3.1.117 | Aliivibrio_finisterrensis_MAG_02__testmultiplegenomes.RAST.CDS.3384 | -
N Succinyl L 2 6 diaminoheptanedioate 2 oxoglutarate amino transferase | L-Glutamate + N-Succinyl-2-L-amino-6-oxoheptanedioate => 2-Oxoglutarate + N-Succinyl-LL-2,6-diaminoheptanedioate | cytosol | 2.6.1.17 | unknown gene | -
N Succinyl LL 2 6 diaminoheptanedioate amidohydrolase | H2O + N-Succinyl-LL-2,6-diaminoheptanedioate <=> Succinate + LL-2,6-Diaminoheptanedioate | cytosol | 3.5.1.18 | Aliivibrio_finisterrensis_MAG_02__testmultiplegenomes.RAST.CDS.5494 | -
LL 2 6 Diaminoheptanedioate 2 epimerase | LL-2,6-Diaminoheptanedioate <=> 26dap_M | cytosol | 5.1.1.7 | Aliivibrio_finisterrensis_MAG_02__testmultiplegenomes.RAST.CDS.3908 | -
meso 2 6 diaminoheptanedioate carboxy lyase L lysine forming | H+ + 26dap_M => CO2 + L-Lysine | cytosol | 4.1.1.20 | Aliivibrio_finisterrensis_MAG_02__testmultiplegenomes.RAST.CDS.3909 | -
UDP N acetylmuramoyl L alanyl D glutamate L meso 2 6 diaminoheptanedioate gamma ligase ADP forming | ATP + 26dap_M + UDP-N-acetylmuramoyl-L-alanyl-D-glutamate => H+ + ADP + Phosphate + UDP-N-acetylmuramoyl-L-alanyl-D-gamma-glutamyl-meso-2,6-diaminopimelate | cytosol | 6.3.2.13 | Aliivibrio_finisterrensis_MAG_02__testmultiplegenomes.RAST.CDS.4757 | -
UDP N acetylmuramoyl L alanyl D glutamyl meso 2 6 diaminoheptanedioate D alanyl D alanine ligaseADP forming | ATP + D-Alanyl-D-alanine + UDP-N-acetylmuramoyl-L-alanyl-D-gamma-glutamyl-meso-2,6-diaminopimelate => H+ + ADP + Phosphate + UDP-N-acetylmuramoyl-L-alanyl-D-glutamyl-meso-2,6-diaminopimeloyl-D-alanyl-D-alanine | cytosol | 6.3.2.10, 6.3.2.15 | Aliivibrio_finisterrensis_MAG_02__testmultiplegenomes.RAST.CDS.4756 | -